Organism: Rodentibacter myodis. Proteins placed by automatic annotation (unreviewed entries).

Member: cysteine desulfurase (EC 2.8.1.7). Genes: iscS (BKL49_09980, A0A1V3JJI2)
  (sulfur carrier)-H + L-cysteine = (sulfur carrier)-SH + L-alanine [RHEA:43892]

Pathway: iron-sulfur cluster biosynthesis (cofactor biosynthesis) in Rodentibacter myodis.
